# Lipid metabolism > lipid trafficking > endoplasmic reticulum-plasma membrane lipid transfer > lipid transfer protein (ORP3a)

Organism: Secale cereale
Source: MapMan bin assignment (PLAZA 5.0)

Genes assigned to this bin (1):
- GWHGASIY038543

Identifier: 5.8.1.1
Parent bin: Lipid metabolism > lipid trafficking > endoplasmic reticulum-plasma membrane lipid transfer
